Caffeine in neurons
Mus musculus pathway, WikiPathways WP5602
This pathway was inferred from Homo sapiens pathway WP5602.gpml (WP5602_r141493) with a 100.0% conversion rate.
Classified as: caffeine metabolic pathway; caffeine drug pathway; central nervous system neuron; neuron

Caffeine acts as a competitive antagonist at adenosine receptors -- particularly the A₁ and A₂A subtypes -- thereby promoting wakefulness and modifying the activity of key neurotransmitters, including dopamine, epinephrine, norepinephrine, and serotonin, within the central nervous system.  Inspired by Figure 1 in Kumar and Lipshultz, 2019.

Interactions:
- Adenosine binds (Adra1a, Adra1b, Adra1d)
- (Adra1a, Adra1b, Adra1d) stimulates Sleep
- (Adra1a, Adra1b, Adra1d) inhibits (Arousal, GABA, Neurotransmitter release, Signal transmission)
- Caffeine binds (Adra1a, Adra1b, Adra1d)
- (Adra1a, Adra1b, Adra1d) inhibits Sleep
- (Adra1a, Adra1b, Adra1d) stimulates (Arousal, GABA, Neurotransmitter release, Signal transmission)
- Adenosine binds Adora2a
- Adora2a stimulates Sleep
- Adora2a inhibits (Arousal, GABA, Neurotransmitter release, Signal transmission)
- Caffeine binds Adora2a
- Adora2a inhibits Sleep
- Adora2a stimulates (Arousal, GABA, Neurotransmitter release, Signal transmission)
- Add caffeine leads to Add caffeine

Also drawn, without a connecting line: NT [vesicle]; NT

Genes and proteins (4): Adra1a, Adra1b, Adra1d, Adora2a

Metabolites: NT (CHEBI:25512), GABA (CHEBI:16865), Adenosine (CHEBI:16335), Caffeine (CHEBI:27732)

Linked pathways: Blood vessels; Neurons; Myocytes
Diagram labels: Mechanism of action of caffeine on:; Presynaptic neuron; A2A; Postsynaptic neuron
Notes on components:
- Adra1a: "A1" in source
- Adra1b: "A1" in source
- Adra1d: "A1" in source
- Adora2a: "A3" in source
References:
- Kumar VHS et al. (2019) Caffeine and Clinical Outcomes in Premature Neonates. Children (Basel). PMID 31653108